A KEGG organism pathway
Organism: Serinus canaria (common canary) (Eukaryotes > Animals > Birds > Passeriformes)
Derived from the reference map by orthology, which does not show that the pathway is active here.

[Interactions and regulation (reference wiring, genes placed by orthology)]
* Calcium cation binds GUCA1C/GUCA1B/GUCA1A.
* GUCA1C/GUCA1B/GUCA1A inhibits GUCY2F.
* GUCY2F activates 3',5'-Cyclic GMP.
* Calcium cation binds CALML4 group (CALML4, CALM2, CALM1, 103822470 [CALM]).
* CALML4 group inhibits CNGA1/CNGB1.
* 3',5'-Cyclic GMP binds CNGA1/CNGB1.
* GRK7 inhibits RHO/103823301 [RHO] by phosphorylation.
* RHO/103823301 [RHO] activates GNAT2/GNAT1/GNB1.
* GNAT2/GNAT1/GNB1 activates PDE6B.
* SAG inhibits RHO/103823301 [RHO].
* RGS9 inhibits GNAT2/GNAT1/GNB1.
* Magnesium cation binds GUCA1C/GUCA1B/GUCA1A.
* GUCA1C/GUCA1B/GUCA1A activates GUCY2F.
* RHO/103823301 [RHO] binds 11-cis-Retinal.
* Retinal binds RHO/103823301 [RHO].
* 3',5'-Cyclic GMP dissociates from CNGA1/CNGB1.

[Genes]
* GRK7 (103815420): rhodopsin kinase [K00909; EC 2.7.11.14]
* CALML4 (103816252): calmodulin-like protein 4 isoform X1 [K02183]
* CALM2 (103817225): calmodulin-2 [K02183]
* 103822470: calmodulin, striated muscle [K02183]
* CALM1 (103826480): calmodulin-1 [K02183]
* 103823301: rhodopsin [K04250]
* RHO (103824143): rhodopsin [K04250]
* GNB1 (103820803): guanine nucleotide-binding protein G(I)/G(S)/G(T) subunit beta-1 [K04536]
* GNAT2 (103822349): guanine nucleotide-binding protein G(t) subunit alpha 1/2 [K04631]
* GNAT1 (103824285): guanine nucleotide-binding protein G(t) subunit alpha 1/2 [K04631]
* CNGA1 (103826177): LOW QUALITY PROTEIN: cGMP-gated cation channel alpha-1 [K04948]
* CNGB1 (103816855): LOW QUALITY PROTEIN: cyclic nucleotide-gated cation channel beta-1 [K04952]
* GUCA1C (103820732): guanylate cyclase activator 1 [K08328]
* GUCA1B (103823271): guanylate cyclase activator 1 [K08328]
* GUCA1A (103823327): guanylate cyclase activator 1 [K08328]
* GUCY2F (103812495): retinal guanylyl cyclase 2 [K12322; EC 4.6.1.2]
* SLC24A1 (103816109): sodium/potassium/calcium exchanger 1 [K13749]
* PDE6B (103821225): rod cGMP-specific 3',5'-cyclic phosphodiesterase subunit beta [K13756; EC 3.1.4.35]
* RGS9 (103819762): regulator of G-protein signaling 9 [K13765]
* SAG (103815458): S-arrestin [K19627]

The pathway described above: Phototransduction - Serinus canaria (common canary)
KEGG pathway scan04744
Class: Organismal Systems > Sensory system
